UMP biosynthesis via de novo pathway in Moraxella catarrhalis

Class: Pyrimidine metabolism. Proteins placed by automatic annotation (unreviewed entries).

Sub-pathway: (S)-dihydroorotate from bicarbonate
Step 1 of 3: carbamoyl-phosphate synthase (glutamine-hydrolyzing) (EC 6.3.5.5); glutaminase (EC 3.5.1.2). Genes: carA (AO384_1814, A0A198UGW4)
  hydrogencarbonate + L-glutamine + 2 ATP + H2O = carbamoyl phosphate + L-glutamate + 2 ADP + phosphate + 2 H(+) [RHEA:18633]
  L-glutamine + H2O = L-glutamate + NH4(+) [RHEA:15889]
Step 1 of 3: carbamoyl-phosphate synthase (glutamine-hydrolyzing) (EC 6.3.5.5); carbamoyl-phosphate synthase (ammonia) (EC 6.3.4.16). Genes: carB (AO384_1820, A0A198UDF5)
  hydrogencarbonate + L-glutamine + 2 ATP + H2O = carbamoyl phosphate + L-glutamate + 2 ADP + phosphate + 2 H(+) [RHEA:18633]
  hydrogencarbonate + NH4(+) + 2 ATP = carbamoyl phosphate + 2 ADP + phosphate + 2 H(+) [RHEA:18029]
Step 2 of 3: aspartate carbamoyltransferase (EC 2.1.3.2). Genes: pyrB (AO384_0926, A0A198UJC2)
  carbamoyl phosphate + L-aspartate = N-carbamoyl-L-aspartate + phosphate + H(+) [RHEA:20013]
Step 3 of 3: dihydroorotase (EC 3.5.2.3). Genes: pyrC (AO384_1457, A0A198UFR6)
  (S)-dihydroorotate + H2O = N-carbamoyl-L-aspartate + H(+) [RHEA:24296]

Sub-pathway: orotate from (S)-dihydroorotate (quinone route)
Step 1 of 1: dihydroorotate dehydrogenase (quinone) (EC 1.3.5.2). Genes: pyrD (AO384_2026, A0A198UE63), pyrD (AO370_1573, A0A198WQK5)
  (S)-dihydroorotate + a quinone = orotate + a quinol [RHEA:30187]

Sub-pathway: UMP from orotate
Step 1 of 2: orotate phosphoribosyltransferase (EC 2.4.2.10). Genes: pyrE (AO384_1178, A0A198UHK2)
  orotidine 5'-phosphate + diphosphate = orotate + 5-phospho-alpha-D-ribose 1-diphosphate [RHEA:10380]
Step 2 of 2: orotidine-5'-phosphate decarboxylase (EC 4.1.1.23). Genes: pyrF (AO384_2084, A0A198UHM2)
  orotidine 5'-phosphate + H(+) = UMP + CO2 [RHEA:11596]
